Organism: Glycomyces artemisiae. Proteins placed by automatic annotation (unreviewed entries).

Sub-pathway: AMP from ADP
Step 1 of 1: adenylate kinase (EC 2.7.4.3). Genes: adk (B0I28_101144, A0A2T0UV67)
  AMP + ATP = 2 ADP [RHEA:12973]

Sub-pathway: AMP from adenine
Step 1 of 1: adenine phosphoribosyltransferase (EC 2.4.2.7). Genes: apt (B0I28_109229, A0A2T0UF64)
  AMP + diphosphate = 5-phospho-alpha-D-ribose 1-diphosphate + adenine [RHEA:16609]

Pathway: AMP biosynthesis via salvage pathway (purine metabolism) in Glycomyces artemisiae.
